Organism: Vagococcus martis. Proteins placed by automatic annotation (unreviewed entries).

Sub-pathway: IMP from hypoxanthine
Step 1 of 1: hypoxanthine phosphoribosyltransferase (EC 2.4.2.8). Genes: BW731_06405 (A0A1V4DH30)
  GMP + diphosphate = guanine + 5-phospho-alpha-D-ribose 1-diphosphate [RHEA:25424]
  IMP + diphosphate = hypoxanthine + 5-phospho-alpha-D-ribose 1-diphosphate [RHEA:17973]

Pathway: IMP biosynthesis via salvage pathway (purine metabolism) in Vagococcus martis.
